One subsystem of EMBL GEMs Streptomyces lincolnensis NRRL 2936, a genome-scale metabolic model of Streptomyces lincolnensis NRRL 2936: 3 reactions and 7 genes.
The model file names no subsystems; reactions are grouped by the subsystem or pathway that their identifiers have in BiGG, VMH, KEGG or MetaCyc, so a group may be only a fragment of its pathway.

reaction | equation | compartment | EC | gene rule | PMID
R R  butanediol dehydrogenase | Nicotinamide adenine dinucleotide + R R 2 3 Butanediol ⇌ H+ + Nicotinamide adenine dinucleotide - reduced + R Acetoin | cytosol | 1.1.1.4 | SLINC_RS38570 [WP_067443068_1] | -
Acetoin dehydrogenase | Nicotinamide adenine dinucleotide phosphate + R Acetoin → H+ + Nicotinamide adenine dinucleotide phosphate - reduced + Diacetyl | cytosol | - | WP_067444915.1 | -
HCO3 equilibration reaction | CO2 + H2O ⇌ H+ + Bicarbonate | cytosol | 4.2.1.1 | SLINC_RS01870 [WP_067425889_1] or SLINC_RS15120 [WP_067432296_1] or SLINC_RS24990 [WP_067437297_1] or WP_067445798.1 or SLINC_RS12755 [WP_079164508_1] (can also be spontaneous) | -

Genes: WP_067444915.1, SLINC_RS38570, SLINC_RS01870, SLINC_RS15120, SLINC_RS24990, WP_067445798.1, SLINC_RS12755

Subsystem: Butanoate metabolism